NAD(+) biosynthesis in Cytophaga hutchinsonii ATCC 33406

Class: Cofactor biosynthesis. Proteins placed by automatic annotation (unreviewed entries).

Sub-pathway: NAD(+) from deamido-NAD(+) (L-Gln route)
Step 1 of 1: NAD(+) synthase (glutamine-hydrolyzing) (EC 6.3.5.1). Genes: nadE (CHU_2417, A0A6N4STA8)
  deamido-NAD(+) + L-glutamine + ATP + H2O = L-glutamate + AMP + diphosphate + NAD(+) + H(+) [RHEA:24384]

Sub-pathway: quinolinate from L-kynurenine
Step 2 of 3: kynureninase (EC 3.7.1.3). Genes: iscS (CHU_3381, A0A6N4SW48)
  L-kynurenine + H2O = anthranilate + L-alanine + H(+) [RHEA:16813]
  3-hydroxy-L-kynurenine + H2O = 3-hydroxyanthranilate + L-alanine + H(+) [RHEA:25143]
Step 3 of 3: 3-hydroxyanthranilate 3,4-dioxygenase (EC 1.13.11.6). Genes: nbaC (CHU_3382, A0A6N4SVM9)
  3-hydroxyanthranilate + O2 = (2Z,4Z)-2-amino-3-carboxymuconate 6-semialdehyde [RHEA:17953]

Sub-pathway: nicotinate D-ribonucleotide from quinolinate
Step 1 of 1: nicotinate-nucleotide diphosphorylase (carboxylating) (EC 2.4.2.19). Genes: nadC (CHU_3729, A0A6N4SWH9)
  nicotinate beta-D-ribonucleotide + CO2 + diphosphate = quinolinate + 5-phospho-alpha-D-ribose 1-diphosphate + 2 H(+) [RHEA:12733]
